Ribosome biogenesis in eukaryotes - Polistes fuscatus (common paper wasp)
KEGG pathway pfuc03008
Organism: Polistes fuscatus (common paper wasp) (Eukaryotes > Animals > Insects > Hymenoptera)
The steps and any description are KEGG's general ones. This genome's genes are matched to them by orthology.
Class: Genetic Information Processing > Translation

Ribosomes are the cellular factories responsible for making proteins. In eukaryotes, ribosome biogenesis involves the production and correct assembly of four rRNAs and about 80 ribosomal proteins. It requires hundreds of factors not present in the mature particle. In the absence of these proteins, ribosome biogenesis is stalled and cell growth is terminated even under optimal growth conditions. The primary pre-rRNA transcript is assembled into the 90S pre-ribosome, which contains both 40S and 60S assembly factors. Within this complex, the pre-rRNA is cleaved. pre-60S ribosomes are subjected to several sequential processing steps in the nucleoplasm involving numerous assembly intermediates before it is exported to the cytoplasm and matured into the 60S ribosomal subunit. The pre-40S ribosome is matured to the small ribosomal subunit in the cytoplasm by cleavage.

## Genes
* CkIIbeta (122519397): casein kinase II subunit beta isoform X1 [K03115]
* CkIIalpha (122525054): casein kinase II subunit alpha isoform X1 [K03097; EC 2.7.11.1]
* Mat89Ba (122523316): nucleolar protein 6 [K14544]
* 122521871: ribosomal RNA-processing protein 7 homolog [K14545]
* 122524317: WD repeat-containing protein 43-like [K14546]
* 122526057: WD repeat-containing protein 43-like [K14546]
* l(3)72Dn (122525397): U3 small nucleolar RNA-associated protein 4 homolog [K14548]
* 122522215: U3 small nucleolar RNA-associated protein 15 homolog [K14549]
* l(2)k09022 (122519933): HEAT repeat-containing protein 1 [K14550]
* l(2)05287 (122526599): WD repeat-containing protein 75 [K14552]
* wcd (122518508): U3 small nucleolar RNA-associated protein 18 homolog [K14553]
* 122513784: WD repeat-containing protein 36 [K14554]
* 122525868: transducin beta-like protein 3 isoform X1 [K14555]
* 122522823: WD repeat-containing protein 3 [K14556]
* 122517193: U3 small nucleolar RNA-associated protein 6 homolog [K14557]
* 122524169: periodic tryptophan protein 2 homolog [K14558]
* 122518329: U3 small nucleolar ribonucleoprotein protein MPP10 [K14559]
* 122514008: U3 small nucleolar ribonucleoprotein protein IMP3 [K14560]
* 122514586: U3 small nucleolar ribonucleoprotein protein IMP4 [K14561]
* Fib (122522143): rRNA 2'-O-methyltransferase fibrillarin isoform X1 [K14563; EC 2.1.1.-]
* 122517360: nucleolar protein 56-like [K14564]
* Nop56 (122517391): nucleolar protein 56-like [K14564]
* nop5 (122519811): nucleolar protein 58-like [K14565]
* 122521764: nucleolar protein 58-like [K14565]
* hoip (122516481): NHP2-like protein 1 [K12845]
* Nop60B (122520093): H/ACA ribonucleoprotein complex subunit 4 [K11131; EC 5.4.99.-]
* NHP2 (122522860): H/ACA ribonucleoprotein complex subunit 2-like protein [K11129]
* Gar1 (122526099): probable H/ACA ribonucleoprotein complex subunit 1 [K11128]
* Nop10 (122525180): H/ACA ribonucleoprotein complex subunit 3 [K11130]
* Bka (122522629): rRNA-processing protein FCF1 homolog [K14566]
* 122518705: U3 small nucleolar RNA-associated protein 14 homolog [K14567]
* drosha (122525791): ribonuclease 3 [K03685; EC 3.1.26.3]
* 122520108: ribosomal RNA small subunit methyltransferase NEP1 [K14568; EC 2.1.1.260]
* 122513569: ribosome biogenesis protein BMS1 homolog [K14569]
* l(1)G0020 (122513359): RNA cytidine acetyltransferase [K14521; EC 2.3.1.-]
* Rtc1 (122517599): RNA 3'-terminal phosphate cyclase-like protein [K11108]
* Pop1 (122521984): ribonucleases P/MRP protein subunit POP1 [K01164; EC 3.1.26.5]
* Pop4 (122526661): ribonuclease P protein subunit p29 [K03538; EC 3.1.26.5]
* Pop5 (122522023): ribonuclease P/MRP protein subunit POP5 [K03537; EC 3.1.26.5]
* Rpp25 (122514817): ribonuclease P protein subunit p25-like protein isoform X1 [K14525; EC 3.1.26.5]
* Rpp20 (122518031): ribonuclease P protein subunit p20 [K14527; EC 3.1.26.5]
* Rpp30 (122524661): ribonuclease P protein subunit p30 [K03539; EC 3.1.26.5]
* 122516720: ribonuclease P protein subunit p40-like [K14530; EC 3.1.26.5]
* 122514204: RNA exonuclease 1 homolog isoform X1 [K14570; EC 3.1.-.-]
* Rexo5 (122519322): RNA exonuclease 1 isoform X1 [K14570; EC 3.1.-.-]
* 122520148: probable oligoribonuclease isoform X1 [K13288; EC 3.1.-.-]
* pcm (122522986): 5'-3' exoribonuclease 1 [K12618; EC 3.1.13.-]
* Rat1 (122522583): 5'-3' exoribonuclease 2 homolog [K12619; EC 3.1.13.-]
* Non1 (122515939): nucleolar GTP-binding protein 1 [K06943]
* 122526351: nucleolar GTP-binding protein 2-like [K14537]
* 122526597: nucleolar GTP-binding protein 2-like [K14537]
* Ns1 (122515434): guanine nucleotide-binding protein-like 3 homolog [K14538]
* smid (122522449): nuclear valosin-containing protein-like isoform X1 [K14571]
* 122523180: midasin [K14572]
* 122523226: midasin-like [K14572]
* 122513413: RNA-binding protein 28-like [K14573]
* 122516164: RNA-binding protein NOB1 [K11883]
* Ran (122517394): GTP-binding nuclear protein Ran [K07936]
* emb (122523546): exportin-1 [K14290]
* Nmd3 (122522181): 60S ribosomal export protein NMD3 [K07562]
* 122518281: nuclear RNA export factor 1-like [K14284]
* 122518309: nuclear RNA export factor 1-like [K14284]
* 122521320: nuclear RNA export factor 1-like [K14284]
* 122521658: nuclear RNA export factor 1-like [K14284]
* 122525278: nuclear RNA export factor 1-like [K14284]
* 122525437: nuclear RNA export factor 1-like [K14284]
* Nxt1 (122518232): NTF2-related export protein isoform X1 [K14285]
* eIF6 (122515252): eukaryotic translation initiation factor 6 [K03264]
* Sbds (122525787): ribosome maturation protein SBDS [K14574]
* 122521480: elongation factor-like GTPase 1 [K14536; EC 3.6.5.-]
* Ns3 (122516319): large subunit GTPase 1 homolog [K14539; EC 3.6.1.-]
* 122516805: ATPase family protein 2 homolog isoform X1 [K14575]
* Ak6 (122523910): adenylate kinase isoenzyme 6 [K18532; EC 2.7.4.3]
* RIOK1 (122524657): serine/threonine-protein kinase RIO1 isoform X1 [K07178; EC 2.7.11.1]
* RIOK2 (122517056): serine/threonine-protein kinase RIO2 [K07179; EC 2.7.11.1]
* 122515965: small subunit ribosomal RNA [K01979]
* 122515966: small subunit ribosomal RNA [K01979]
* 122515967: small subunit ribosomal RNA [K01979]
* 122515968: small subunit ribosomal RNA [K01979]
* 122515969: small subunit ribosomal RNA [K01979]
* 122515971: small subunit ribosomal RNA [K01979]
* 122515973: small subunit ribosomal RNA [K01979]
* 122515974: small subunit ribosomal RNA [K01979]
* 122515975: small subunit ribosomal RNA [K01979]
* 122515977: small subunit ribosomal RNA [K01979]
* 122515978: small subunit ribosomal RNA [K01979]
* 122515979: small subunit ribosomal RNA [K01979]
* 122515980: small subunit ribosomal RNA [K01979]
* 122520454: small subunit ribosomal RNA [K01979]
* 122515950: 5.8S ribosomal RNA [K01986]
* 122515951: 5.8S ribosomal RNA [K01986]
* 122515952: 5.8S ribosomal RNA [K01986]
* 122515953: 5.8S ribosomal RNA [K01986]
* 122515954: 5.8S ribosomal RNA [K01986]
* 122515955: 5.8S ribosomal RNA [K01986]
* 122515956: 5.8S ribosomal RNA [K01986]
* 122515957: 5.8S ribosomal RNA [K01986]
* 122515958: 5.8S ribosomal RNA [K01986]
* 122515960: 5.8S ribosomal RNA [K01986]
* 122515961: 5.8S ribosomal RNA [K01986]
* 122515962: 5.8S ribosomal RNA [K01986]
* 122515972: 5.8S ribosomal RNA [K01986]
* 122515981: 5.8S ribosomal RNA [K01986]
* 122515993: 5.8S ribosomal RNA [K01986]
* 122520303: 5.8S ribosomal RNA [K01986]
* 122520452: 5.8S ribosomal RNA [K01986]
* 122522727: 5.8S ribosomal RNA [K01986]
* 122515982: large subunit ribosomal RNA [K01982]
* 122515983: large subunit ribosomal RNA [K01982]
* 122515984: large subunit ribosomal RNA [K01982]
* 122515985: large subunit ribosomal RNA [K01982]
* 122515986: large subunit ribosomal RNA [K01982]
* 122515987: large subunit ribosomal RNA [K01982]
* 122515988: large subunit ribosomal RNA [K01982]
* 122515989: large subunit ribosomal RNA [K01982]
* 122515990: large subunit ribosomal RNA [K01982]
* 122515991: large subunit ribosomal RNA [K01982]
* 122517239: 5S ribosomal RNA [K01981]
* 122517240: 5S ribosomal RNA [K01981]
* 122517241: 5S ribosomal RNA [K01981]
* 122517242: 5S ribosomal RNA [K01981]
* 122517243: 5S ribosomal RNA [K01981]
* 122517244: 5S ribosomal RNA [K01981]
* 122517245: 5S ribosomal RNA [K01981]
* 122517246: 5S ribosomal RNA [K01981]
* 122517247: 5S ribosomal RNA [K01981]
* 122517250: 5S ribosomal RNA [K01981]
* 122517251: 5S ribosomal RNA [K01981]
* 122517259: 5S ribosomal RNA [K01981]
* 122517262: 5S ribosomal RNA [K01981]
* 122517263: 5S ribosomal RNA [K01981]
* 122517265: 5S ribosomal RNA [K01981]
* 122517266: 5S ribosomal RNA [K01981]
* 122517267: 5S ribosomal RNA [K01981]
* 122517268: 5S ribosomal RNA [K01981]
* 122517269: 5S ribosomal RNA [K01981]
* 122517270: 5S ribosomal RNA [K01981]
* 122517271: 5S ribosomal RNA [K01981]
* 122517272: 5S ribosomal RNA [K01981]
* 122517273: 5S ribosomal RNA [K01981]
* 122517274: 5S ribosomal RNA [K01981]
* 122517275: 5S ribosomal RNA [K01981]
* 122517276: 5S ribosomal RNA [K01981]
* 122517277: 5S ribosomal RNA [K01981]
* 122517278: 5S ribosomal RNA [K01981]
* 122517279: 5S ribosomal RNA [K01981]
* 122517281: 5S ribosomal RNA [K01981]
* 122517282: 5S ribosomal RNA [K01981]
* 122517283: 5S ribosomal RNA [K01981]
* 122517284: 5S ribosomal RNA [K01981]
* 122517285: 5S ribosomal RNA [K01981]
* 122517286: 5S ribosomal RNA [K01981]
* 122517287: 5S ribosomal RNA [K01981]
* 122517288: 5S ribosomal RNA [K01981]
* 122517289: 5S ribosomal RNA [K01981]
* 122517290: 5S ribosomal RNA [K01981]
* 122517291: 5S ribosomal RNA [K01981]
* 122517292: 5S ribosomal RNA [K01981]
* 122517293: 5S ribosomal RNA [K01981]
* 122517294: 5S ribosomal RNA [K01981]
* 122517295: 5S ribosomal RNA [K01981]
* 122517296: 5S ribosomal RNA [K01981]
* 122517297: 5S ribosomal RNA [K01981]
* 122517298: 5S ribosomal RNA [K01981]
* 122517299: 5S ribosomal RNA [K01981]
* 122517300: 5S ribosomal RNA [K01981]
* 122517301: 5S ribosomal RNA [K01981]
* 122517302: 5S ribosomal RNA [K01981]
* 122517303: 5S ribosomal RNA [K01981]
* 122517304: 5S ribosomal RNA [K01981]
* 122517305: 5S ribosomal RNA [K01981]
* 122517307: 5S ribosomal RNA [K01981]
* 122517308: 5S ribosomal RNA [K01981]
* 122517309: 5S ribosomal RNA [K01981]
* 122520432: 5S ribosomal RNA [K01981]
* 122520433: 5S ribosomal RNA [K01981]
* 122520434: 5S ribosomal RNA [K01981]
* 122520435: 5S ribosomal RNA [K01981]
* 122520436: 5S ribosomal RNA [K01981]
* 122520437: 5S ribosomal RNA [K01981]
* 122520438: 5S ribosomal RNA [K01981]
* 122520440: 5S ribosomal RNA [K01981]
* 122520441: 5S ribosomal RNA [K01981]
* 122520442: 5S ribosomal RNA [K01981]
* 122520443: 5S ribosomal RNA [K01981]
* 122521661: 5S ribosomal RNA [K01981]
* 122521662: 5S ribosomal RNA [K01981]
* 122521663: 5S ribosomal RNA [K01981]
* 122521664: 5S ribosomal RNA [K01981]
* 122521665: 5S ribosomal RNA [K01981]
* 122521666: 5S ribosomal RNA [K01981]
* 122521667: 5S ribosomal RNA [K01981]
* 122521668: 5S ribosomal RNA [K01981]
* 122521669: 5S ribosomal RNA [K01981]
* 122521671: 5S ribosomal RNA [K01981]
* 122521672: 5S ribosomal RNA [K01981]
* 122521673: 5S ribosomal RNA [K01981]
* 122521674: 5S ribosomal RNA [K01981]
* 122521675: 5S ribosomal RNA [K01981]
* 122521676: 5S ribosomal RNA [K01981]
* 122521677: 5S ribosomal RNA [K01981]
* 122521678: 5S ribosomal RNA [K01981]
* 122521679: 5S ribosomal RNA [K01981]
* 122521680: 5S ribosomal RNA [K01981]
* 122521682: 5S ribosomal RNA [K01981]
* 122521683: 5S ribosomal RNA [K01981]
* 122521684: 5S ribosomal RNA [K01981]
* 122521691: 5S ribosomal RNA [K01981]
* 122521695: 5S ribosomal RNA [K01981]
* 122521696: 5S ribosomal RNA [K01981]
* 122521697: 5S ribosomal RNA [K01981]
* 122521698: 5S ribosomal RNA [K01981]
* 122521699: 5S ribosomal RNA [K01981]
* 122521700: 5S ribosomal RNA [K01981]
* 122521701: 5S ribosomal RNA [K01981]
* 122521702: 5S ribosomal RNA [K01981]
* 122521704: 5S ribosomal RNA [K01981]
* 122521705: 5S ribosomal RNA [K01981]
* 122521706: 5S ribosomal RNA [K01981]
* 122521707: 5S ribosomal RNA [K01981]
* 122521708: 5S ribosomal RNA [K01981]
* 122521709: 5S ribosomal RNA [K01981]
* 122521710: 5S ribosomal RNA [K01981]
* 122521711: 5S ribosomal RNA [K01981]
* 122521712: 5S ribosomal RNA [K01981]
* 122521713: 5S ribosomal RNA [K01981]
* 122521715: 5S ribosomal RNA [K01981]
* 122521716: 5S ribosomal RNA [K01981]
* 122521717: 5S ribosomal RNA [K01981]
* 122521718: 5S ribosomal RNA [K01981]
* 122521719: 5S ribosomal RNA [K01981]
* 122521720: 5S ribosomal RNA [K01981]
* 122521721: 5S ribosomal RNA [K01981]
* 122521722: 5S ribosomal RNA [K01981]
* 122521723: 5S ribosomal RNA [K01981]
* 122521724: 5S ribosomal RNA [K01981]
* 122521725: 5S ribosomal RNA [K01981]
* 122521726: 5S ribosomal RNA [K01981]
* 122521727: 5S ribosomal RNA [K01981]
* 122521728: 5S ribosomal RNA [K01981]
* 122521729: 5S ribosomal RNA [K01981]
* 122521730: 5S ribosomal RNA [K01981]
* 122521731: 5S ribosomal RNA [K01981]
* 122521732: 5S ribosomal RNA [K01981]
* 122521733: 5S ribosomal RNA [K01981]
* 122521734: 5S ribosomal RNA [K01981]
* 122521735: 5S ribosomal RNA [K01981]
* 122521736: 5S ribosomal RNA [K01981]
* 122521737: 5S ribosomal RNA [K01981]
* 122521738: 5S ribosomal RNA [K01981]
* 122521739: 5S ribosomal RNA [K01981]
* 122521740: 5S ribosomal RNA [K01981]
* 122521741: 5S ribosomal RNA [K01981]
* 122521742: 5S ribosomal RNA [K01981]
* 122521810: 5S ribosomal RNA [K01981]
* 122521811: 5S ribosomal RNA [K01981]
* 122521812: 5S ribosomal RNA [K01981]
* 122521813: 5S ribosomal RNA [K01981]
* 122521814: 5S ribosomal RNA [K01981]
* 122521815: 5S ribosomal RNA [K01981]
* 122521816: 5S ribosomal RNA [K01981]
* 122521817: 5S ribosomal RNA [K01981]
* 122521818: 5S ribosomal RNA [K01981]
* 122521819: 5S ribosomal RNA [K01981]
* 122521820: 5S ribosomal RNA [K01981]
* 122521821: 5S ribosomal RNA [K01981]
* 122521822: 5S ribosomal RNA [K01981]
* 122521823: 5S ribosomal RNA [K01981]
* 122521824: 5S ribosomal RNA [K01981]
* 122521826: 5S ribosomal RNA [K01981]
* 122521827: 5S ribosomal RNA [K01981]
* 122521828: 5S ribosomal RNA [K01981]
* 122521829: 5S ribosomal RNA [K01981]
* 122521833: 5S ribosomal RNA [K01981]
* 122521838: 5S ribosomal RNA [K01981]
* 122521839: 5S ribosomal RNA [K01981]
* 122522785: 5S ribosomal RNA [K01981]
* 122522786: 5S ribosomal RNA [K01981]
* 122522787: 5S ribosomal RNA [K01981]
* 122522788: 5S ribosomal RNA [K01981]
* 122522789: 5S ribosomal RNA [K01981]
* 122522790: 5S ribosomal RNA [K01981]
* 122522791: 5S ribosomal RNA [K01981]
* 122522792: 5S ribosomal RNA [K01981]
* 122522793: 5S ribosomal RNA [K01981]
* 122522794: 5S ribosomal RNA [K01981]
* 122522795: 5S ribosomal RNA [K01981]
* 122522796: 5S ribosomal RNA [K01981]
* 122513630: small nucleolar RNA U3 [K14483]
* 122513631: small nucleolar RNA U3 [K14483]
* 122513632: small nucleolar RNA U3 [K14483]
* 122513633: small nucleolar RNA U3 [K14483]
* 122513634: small nucleolar RNA U3 [K14483]
* 122513635: small nucleolar RNA U3 [K14483]
* 122513636: small nucleolar RNA U3 [K14483]
* 122513637: small nucleolar RNA U3 [K14483]
* 122513638: small nucleolar RNA U3 [K14483]
* 122513655: small nucleolar RNA U3 [K14483]
* 122514388: small nucleolar RNA U3 [K14483]
* 122515964: small nucleolar RNA U3 [K14483]
* 122517255: small nucleolar RNA U3 [K14483]
* 122517256: small nucleolar RNA U3 [K14483]
* 122518844: small nucleolar RNA U3 [K14483]
* 122518845: small nucleolar RNA U3 [K14483]
* 122518846: small nucleolar RNA U3 [K14483]
* 122519072: small nucleolar RNA U3 [K14483]
* 122520373: small nucleolar RNA U3 [K14483]
* 122520453: small nucleolar RNA U3 [K14483]
* 122522682: small nucleolar RNA U3 [K14483]
* 122522765: small nucleolar RNA U3 [K14483]
* 122523660: small nucleolar RNA U3 [K14483]
* 122523814: small nucleolar RNA U3 [K14483]
* 122524498: small nucleolar RNA U3 [K14483]
* 122524499: small nucleolar RNA U3 [K14483]
* 122525230: small nucleolar RNA U3 [K14483]
* 122525830: small nucleolar RNA U3 [K14483]
* 122526646: small nucleolar RNA U3 [K14483]
* 122526647: small nucleolar RNA U3 [K14483]
* 122526522: uncharacterized protein LOC122526522 [K14523; EC 3.1.26.5]
